A KEGG organism pathway
Organism: Sphingomonas koreensis (Prokaryotes > Bacteria > Alphaproteobacteria > Sphingomonas)
Projected from a reference pathway through KEGG orthologs, so not all of it need apply to this organism.

[Reaction sequence 1]
1. Phosphoenolpyruvate + D-Erythrose 4-phosphate => 2-Dehydro-3-deoxy-D-arabino-heptonate 7-phosphate. Phosphoenolpyruvate + D-Erythrose 4-phosphate + H2O <=> 2-Dehydro-3-deoxy-D-arabino-heptonate 7-phosphate + Orthophosphate (R01826, EC 2.5.1.54). Catalysed by 3-deoxy-7-phosphoheptulonate synthase: BRX40_14690.
2. 2-Dehydro-3-deoxy-D-arabino-heptonate 7-phosphate => 3-Dehydroquinate. 2-Dehydro-3-deoxy-D-arabino-heptonate 7-phosphate <=> 3-Dehydroquinate + Orthophosphate (R03083, EC 4.2.3.4). Catalysed by 3-dehydroquinate synthase: BRX40_18670.
3. 3-Dehydroquinate <=> 3-Dehydroshikimate. 3-Dehydroquinate <=> 3-Dehydroshikimate + H2O (R03084, EC 4.2.1.10). Catalysed by 3-dehydroquinate dehydratase II: BRX40_14850.
4. 3-Dehydroshikimate <=> Shikimate. Shikimate + NADP+ <=> 3-Dehydroshikimate + NADPH + H+ (R02413, EC 1.1.1.25). Catalysed by shikimate dehydrogenase: BRX40_03655.
5. Shikimate => Shikimate 3-phosphate. ATP + Shikimate <=> ADP + Shikimate 3-phosphate (R02412, EC 2.7.1.71). Catalysed by shikimate kinase: BRX40_18665.
6. Shikimate 3-phosphate <=> 5-O-(1-Carboxyvinyl)-3-phosphoshikimate. Phosphoenolpyruvate + Shikimate 3-phosphate <=> Orthophosphate + 5-O-(1-Carboxyvinyl)-3-phosphoshikimate (R03460, EC 2.5.1.19). Catalysed by 3-phosphoshikimate 1-carboxyvinyltransferase: BRX40_14225.
7. 5-O-(1-Carboxyvinyl)-3-phosphoshikimate => Chorismate. 5-O-(1-Carboxyvinyl)-3-phosphoshikimate <=> Chorismate + Orthophosphate (R01714, EC 4.2.3.5). Catalysed by chorismate synthase: BRX40_04790.

[Reaction sequence 2]
1. Chorismate => Anthranilate. Chorismate + Ammonia <=> Anthranilate + Pyruvate + H2O (R00985, EC 4.1.3.27). Catalysed by anthranilate synthase component I: BRX40_14680; anthranilate synthase component II: BRX40_10205. Alternatively: Chorismate + L-Glutamine <=> Anthranilate + Pyruvate + L-Glutamate (R00986, EC 4.1.3.27). Catalysed by anthranilate synthase component I: BRX40_14680; anthranilate synthase component II: BRX40_10205.
2. Anthranilate <=> N-(5-Phospho-D-ribosyl)anthranilate. N-(5-Phospho-D-ribosyl)anthranilate + Diphosphate <=> Anthranilate + 5-Phospho-alpha-D-ribose 1-diphosphate (R01073, EC 2.4.2.18). Catalysed by anthranilate phosphoribosyltransferase: BRX40_10190.
3. N-(5-Phospho-D-ribosyl)anthranilate <=> 1-(2-Carboxyphenylamino)-1-deoxy-D-ribulose 5-phosphate (R03509, EC 5.3.1.24). Catalysed by phosphoribosylanthranilate isomerase: BRX40_14580.
4. 1-(2-Carboxyphenylamino)-1-deoxy-D-ribulose 5-phosphate <=> Indoleglycerol phosphate. 1-(2-Carboxyphenylamino)-1-deoxy-D-ribulose 5-phosphate <=> Indoleglycerol phosphate + CO2 + H2O (R03508, EC 4.1.1.48). Catalysed by indole-3-glycerol phosphate synthase: BRX40_10185.
5. Indoleglycerol phosphate <=> L-Tryptophan. L-Serine + Indoleglycerol phosphate <=> L-Tryptophan + D-Glyceraldehyde 3-phosphate + H2O (R02722, EC 4.2.1.20). Catalysed by tryptophan synthase alpha chain: BRX40_14590; tryptophan synthase beta chain: BRX40_14585.

[Reaction sequence 3]
1. Chorismate <=> Prephenate (R01715, EC 5.4.99.5). Catalysed by chorismate mutase: BRX40_03285.
2. Prephenate => Phenylpyruvate. Prephenate <=> Phenylpyruvate + H2O + CO2 (R01373, EC 4.2.1.51). Catalysed by prephenate dehydratase: BRX40_04020.
3. Phenylpyruvate <=> L-Phenylalanine. L-Phenylalanine + 2-Oxoglutarate <=> Phenylpyruvate + L-Glutamate (R00694, EC 2.6.1.1, 2.6.1.9). Catalysed by aspartate aminotransferase: BRX40_03810; aspartate aminotransferase: BRX40_06680; histidinol-phosphate aminotransferase: BRX40_04170.

[Reaction sequence 4]
1. Chorismate <=> Prephenate. Reaction R01715 (BRX40_03285), as in step 1 of reaction sequence 3.
2. Prephenate <=> 3-(4-Hydroxyphenyl)pyruvate. Prephenate + NAD+ <=> 3-(4-Hydroxyphenyl)pyruvate + CO2 + NADH + H+ (R01728, EC 1.3.1.12). Catalysed by prephenate dehydrogenase: BRX40_04165.
3. 3-(4-Hydroxyphenyl)pyruvate <=> L-Tyrosine. L-Tyrosine + 2-Oxoglutarate <=> 3-(4-Hydroxyphenyl)pyruvate + L-Glutamate (R00734, EC 2.6.1.1, 2.6.1.9). Catalysed by aspartate aminotransferase: BRX40_03810; aspartate aminotransferase: BRX40_06680; histidinol-phosphate aminotransferase: BRX40_04170.

[Further reactions]
L-Arogenate => L-Phenylalanine. L-Arogenate <=> L-Phenylalanine + H2O + CO2 (R00691, EC 4.2.1.51). Catalysed by prephenate dehydratase: BRX40_04020.
Indoleglycerol phosphate <=> Indole. Indoleglycerol phosphate <=> Indole + D-Glyceraldehyde 3-phosphate (R02340, EC 4.2.1.20). Catalysed by tryptophan synthase alpha chain: BRX40_14590; tryptophan synthase beta chain: BRX40_14585.
Indole => L-Tryptophan. L-Serine + Indole <=> L-Tryptophan + H2O (R00674, EC 4.2.1.20). Catalysed by tryptophan synthase alpha chain: BRX40_14590; tryptophan synthase beta chain: BRX40_14585.
L-Phenylalanine => L-Tyrosine. Tetrahydrobiopterin + L-Phenylalanine + Oxygen <=> Dihydrobiopterin + L-Tyrosine + H2O (R01795, EC 1.14.16.1). Catalysed by phenylalanine-4-hydroxylase: BRX40_08595.

The pathway described above: Phenylalanine, tyrosine and tryptophan biosynthesis - Sphingomonas koreensis
KEGG pathway skr00400
Class: Metabolism > Amino acid metabolism

[Modules complete in this genome]
Shikimate pathway, phosphoenolpyruvate + erythrose-4P => chorismate (M00022)
Tryptophan biosynthesis, chorismate => tryptophan (M00023)
